MapMan bin: Chromatin organisation > nucleosome remodeling > SWR1 chromatin remodeling complex
Species: Solanum lycopersicum
Database: MapMan bin assignment (MapMan store resource 539)
Identifier: 12.4.4
Parent bin: Chromatin organisation > nucleosome remodeling
Child terms with annotated genes: Chromatin organisation > nucleosome remodeling > SWR1 chromatin remodeling complex > ATPase component PIE1 (1); Chromatin organisation > nucleosome remodeling > SWR1 chromatin remodeling complex > component SWC2 (1); Chromatin organisation > nucleosome remodeling > SWR1 chromatin remodeling complex > component SWC6 (1); Chromatin organisation > nucleosome remodeling > SWR1 chromatin remodeling complex > helicase component RVB (3); Chromatin organisation > nucleosome remodeling > SWR1 chromatin remodeling complex > methylation reader component MBD9 (1); Chromatin organisation > nucleosome remodeling > SWR1 chromatin remodeling complex > SWR1/NuA4-complexes shared module (4)

Chromatin organisation > nucleosome remodeling > SWR1 chromatin remodeling complex > ATPase component PIE1 (1):
Solyc03g063220

Chromatin organisation > nucleosome remodeling > SWR1 chromatin remodeling complex > component SWC2 (1):
LOC101250882

Chromatin organisation > nucleosome remodeling > SWR1 chromatin remodeling complex > component SWC6 (1):
- LOC101245230 (SWR1 complex subunit 6)

Chromatin organisation > nucleosome remodeling > SWR1 chromatin remodeling complex > helicase component RVB (3):
- LOC101262595 (uncharacterized LOC101262595)
- LOC101256745 (ruvB-like protein 1)
- Solyc06g062350

Chromatin organisation > nucleosome remodeling > SWR1 chromatin remodeling complex > methylation reader component MBD9 (1):
Solyc05g005640

Chromatin organisation > nucleosome remodeling > SWR1 chromatin remodeling complex > SWR1/NuA4-complexes shared module (4):
LOC101248968, LOC101257425, LOC101260909, LOC101262045
